Tetrahydrofolate interconversion in Streptosporangium canum

Class: One-carbon metabolism. Proteins placed by automatic annotation (unreviewed entries).

Member: glycine hydroxymethyltransferase (EC 2.1.2.1). Genes: glyA (SAMN05216275_103258, A0A1I3IF37), glyA (SAMN05216275_1555, A0A1I4EZ84)
  (6R)-5,10-methylene-5,6,7,8-tetrahydrofolate + glycine + H2O = (6S)-5,6,7,8-tetrahydrofolate + L-serine [RHEA:15481]
Member: methylenetetrahydrofolate reductase (NADH) (EC 1.5.1.54); methylenetetrahydrofolate reductase [NAD(P)H] (EC 1.5.1.20). Genes: SAMN05216275_107244 (A0A1I3PYS8)
  (6S)-5-methyl-5,6,7,8-tetrahydrofolate + NAD(+) = (6R)-5,10-methylene-5,6,7,8-tetrahydrofolate + NADH + H(+) [RHEA:19821]
Member: methylenetetrahydrofolate dehydrogenase (NADP(+)) (EC 1.5.1.5); methenyltetrahydrofolate cyclohydrolase (EC 3.5.4.9). Genes: folD (SAMN05216275_101240, A0A1I3FLU4)
  (6R)-5,10-methylene-5,6,7,8-tetrahydrofolate + NADP(+) = (6R)-5,10-methenyltetrahydrofolate + NADPH [RHEA:22812]
  (6R)-5,10-methenyltetrahydrofolate + H2O = (6R)-10-formyltetrahydrofolate + H(+) [RHEA:23700]
Other members. Genes: SAMN05216275_13938 (A0A1I4D971)
